Pentose and glucuronate interconversions - Mycolicibacterium crocinum
KEGG pathway mcro00040
Organism: Mycolicibacterium crocinum (Prokaryotes > Bacteria > Actinomycetota > Mycolicibacterium)
Projected from a reference pathway through KEGG orthologs, so not all of it need apply to this organism.
Class: Metabolism > Carbohydrate metabolism

## Reactions
* UDP-glucose <=> UDP-glucuronate. UDP-glucose + H2O + 2 NAD+ <=> UDP-glucuronate + 2 NADH + 2 H+ (R00286, EC 1.1.1.22). Catalysed by UDPglucose 6-dehydrogenase: MI149_02885, MI149_08175.
* Xylitol <=> D-Xylulose. Xylitol + NAD+ <=> D-Xylulose + NADH + H+ (R01896, EC 1.1.1.14). Catalysed by L-iditol 2-dehydrogenase: MI149_02435.
* D-Glucose 1-phosphate => UDP-glucose. UTP + D-Glucose 1-phosphate <=> Diphosphate + UDP-glucose (R00289, EC 2.7.7.9). Catalysed by UTP--glucose-1-phosphate uridylyltransferase: MI149_23960.
* 2,5-Dioxopentanoate => 2-Oxoglutarate. 2,5-Dioxopentanoate + NAD+ + H2O <=> 2-Oxoglutarate + NADH + H+ (R11768, EC 1.2.1.-). Catalysed by alpha-ketoglutaric semialdehyde dehydrogenase: MI149_02455.
* D-Ribulose 5-phosphate <=> D-Xylulose 5-phosphate (R01529, EC 5.1.3.1). Catalysed by ribulose-phosphate 3-epimerase: rpe (MI149_13915), rpe (MI149_09370).

## Compounds on the reference map, across all species
Pyruvate; 2-Oxoglutarate; UDP-glucose; D-Glucose 1-phosphate; Glycerone phosphate; Glycerol; UDP-glucuronate; D-Xylose; D-Glucuronate; D-Ribulose 5-phosphate; 2-Dehydro-3-deoxy-D-gluconate; D-Arabinose; D-Xylulose 5-phosphate; L-Arabinose; Glycolaldehyde; D-Ribulose; D-Xylulose; L-Xylulose; D-Galacturonate; Xylitol; 2,5-Dioxopentanoate; Pectate; Ribitol; D-Lyxose; D-Xylonate; L-Ribulose; D-Mannonate; L-Arabitol; D-Tagaturonate; 3-Dehydro-L-gulonate; Pectin; CDP-ribitol; L-Gulonate; D-Altronate; D-Fructuronate; D-Ribitol 5-phosphate; L-Ribulose 5-phosphate; L-Lyxose; D-Arabitol; D-Xylonolactone; Digalacturonate; L-Glyceraldehyde; D-Xylono-1,4-lactone; beta-D-Glucuronoside; L-Xylulose 5-phosphate; 2-Dehydro-3-deoxy-D-xylonate; 5-Dehydro-4-deoxy-D-glucuronate; (4S)-4,6-Dihydroxy-2,5-dioxohexanoate; (4R,5S)-4,5,6-Trihydroxy-2,3-dioxohexanoate; D-Glucuronate 1-phosphate; L-Xylonate; L-Lyxonate; 4-(4-Deoxy-alpha-D-gluc-4-enuronosyl)-D-galacturonate; L-Xylulose 1-phosphate; 3-Dehydro-L-gulonate 6-phosphate; L-Galactonate; 2-Dehydro-3-deoxy-L-galactonate; D-Ribulose 1-phosphate; 4-Deoxy-L-threo-hex-4-enopyranuronate

## Related pathways
* Glycolysis / Gluconeogenesis; Citrate cycle (TCA cycle); Pentose phosphate pathway; Galactose metabolism; Ascorbate and aldarate metabolism; Starch and sucrose metabolism; Amino sugar and nucleotide sugar metabolism; Glycerolipid metabolism; Inositol phosphate metabolism; Riboflavin metabolism
